# Amygdalobacter indicium UPII 610-J

Carbohydrate-active enzymes of this genome, by CAZy family (locus or protein name [GenBank protein]).
Taxonomy ID: 3029272
Lineage: cellular organisms; Bacteria; Bacillati; Bacillota; Clostridia; Eubacteriales; Oscillospiraceae; Amygdalobacter
Glycoside Hydrolases (GH) in 17 proteins; GlycosylTransferases (GT) in 7 proteins; Carbohydrate Esterases (CE) in 1 proteins; Carbohydrate-Binding Modules (CBM) in 3 proteins

GH13
  PYS60_02750 [WEG34846.1]
  PYS60_02570 (GlgB) [WEG34812.1]
  PYS60_04785 (PulA) [WEG34006.1]
GH16
  PYS60_03980 [WEG33868.1]
GH29
  PYS60_05400 [WEG34119.1]
GH31
  PYS60_03960 [WEG33864.1]
  PYS60_01545 [WEG34631.1]
GH36
  PYS60_05775 [WEG34192.1]
GH65
  PYS60_01515 [WEG34625.1]
GH73
  PYS60_01250 [WEG34580.1]
GH77
  PYS60_01245 (MalQ) [WEG34579.1]
GH123
  PYS60_03955 [WEG33863.1]
GH125
  PYS60_01520 [WEG34626.1]
GH170
  PYS60_01390 [WEG34601.1]
GT2
  PYS60_03700 [WEG33815.1]
  PYS60_00235 [WEG34392.1]
  PYS60_04315 [WEG33928.1]
GT5
  PYS60_02055 (GlgA) [WEG34720.1]
GT28
  PYS60_06415 (MurG) [WEG34316.1]
GT35
  PYS60_04790 [WEG34007.1]
GT51
  PYS60_01845 [WEG34681.1]
CE9
  PYS60_03410 (NagA) [WEG33760.1]
CBM34+GH13
  PYS60_00415 [WEG34424.1]
  PYS60_05450 [WEG34129.1]
CBM41+CBM41+CBM41+GH13
  PYS60_00085 (PulA) [WEG34362.1]